Organism: Tarenaya hassleriana
Source: MapMan bin assignment (PLAZA 5.0)

Genes assigned to this bin (3):
- THA.LOC104808911
- THA.LOC104809621
- THA.LOC104815315

MapMan bin: RNA processing > RNA surveillance > exosome complex > associated co-factor activities > Nuclear Exosome Targeting (NEXT) activation complex > RNA helicase component MTR4/HEN2
Identifier: 16.4.1.2.3.1
Parent bin: RNA processing > RNA surveillance > exosome complex > associated co-factor activities > Nuclear Exosome Targeting (NEXT) activation complex
